Organism: Corynebacterium comes. Proteins placed by automatic annotation (unreviewed entries).

Other members. Genes: lspA (CETAM_08665, A0A6B8VZ48)

Pathway: lipoprotein biosynthesis (signal peptide cleavage) (protein modification) in Corynebacterium comes.
